One subsystem of AGORA2 Parabacteroides goldsteinii CL02T12C30, a genome-scale metabolic model of Parabacteroides goldsteinii CL02T12C30, version 2.01: 41 reactions and 27 genes.
Reactions are grouped by the subsystem they have in other AGORA2 strains.

1. 5-Amino-4-imidazole carboxylate synthase
   5-Aminoimidazole + Carbon dioxide ⇌ 4-Amino-5-imidazolecarboxylic acid + proton  (cytoplasm)
   Genes: WP_007653544.1

2. alcophosphamide:NAD+ oxidoreductase
   Aldophosphamide + proton + Nicotinamide adenine dinucleotide - reduced ⇌ Alcophosphamide + Nicotinamide adenine dinucleotide  (cytoplasm)
   Genes: K6V26_RS09960 [WP_007656861.1]

3. 2-carboxybenzaldehyde dehydrogenase
   Water + Nicotinamide adenine dinucleotide + o-Formylbenzoic acid ⇌ 2 proton + Nicotinamide adenine dinucleotide - reduced + Phthalate  (cytoplasm)
   Genes: WP_009860014.1 or HMPREF1076_RS02705

4. 2-Hydroxy-6-oxo-6-(2-carboxyphenyl)-hexa-2,4-dienoate hydrolase
   2-Hydroxy-6-oxo-6-(2-carboxyphenyl)-hexa-2,4-dienoate + Water ⇌ proton + 2-Oxopent-4-enoate + Phthalate  (cytoplasm)
   Genes: HMPREF1076_RS09440

5. 2-Hydroxy-6-oxo-(2-aminophenyl)-hexa-2,4-dienoate benzoylhydrolase
   2-Hydroxy-6-oxo-(2-aminophenyl)-hexa-2,4-dienoate + Water ⇌ anthranilate + proton + 2-Oxopent-4-enoate  (cytoplasm)
   Genes: HMPREF1076_RS09440

6. 2-Hydroxy-6-oxo-octa-2,4-dienoate acylhydrolase
   2-Hydroxy-6-oxo-octa-2,4-dienoate + Water ⇌ proton + 2-Oxopent-4-enoate + Propionate  (cytoplasm)
   Genes: HMPREF1076_RS09440

7. Cyclohexylamine:oxygen oxidoreductase (deaminating)
   Cyclohexylamine + Water + O2 → Cyclohexanone + Hydrogen peroxide + Ammonium  (cytoplasm)
   Genes: HMPREF1076_RS04735 or WP_009860417.1

8. 3-Carboxy-2-hydroxymuconate semialdehyde decarboxylase
   2-Hydroxymuconate semialdehyde + Carbon dioxide ⇌ 3-Carboxy-2-hydroxymuconate semialdehyde + proton  (cytoplasm)
   Genes: WP_007653544.1

9. Bis(4-chlorophenyl)methane carboxylase
   Bis(4-chlorophenyl)methane + Carbon dioxide ⇌ Bis(4-chlorophenyl)acetate + proton  (cytoplasm)
   Genes: WP_007653544.1

10. cis-3-Chloro-2-propene-1-ol:NAD+ oxidoreductase
   cis-3-Chloro-2-propene-1-ol + Nicotinamide adenine dinucleotide ⇌ cis-3-Chloroallyl aldehyde + proton + Nicotinamide adenine dinucleotide - reduced  (cytoplasm)
   Genes: K6V26_RS09960 [WP_007656861.1]

11. Cyromazine hydrolase
   Cyclopropylmelamine + Water + proton ⇌ N-Cyclopropylammeline + Ammonium  (cytoplasm)
   Genes: HMPREF1076_RS11150

12. N-Cyclopropylammeline Hydrolase
   N-Cyclopropylammeline + Water + proton ⇌ N-Cyclopropylammelide + Ammonium  (cytoplasm)
   Genes: HMPREF1076_RS11150

13. N-Cyclopropylammelide Hydrolase
   N-Cyclopropylammelide + Water + proton ⇌ Cyanuric acid + Cyclopropylamine  (cytoplasm)
   Genes: HMPREF1076_RS11150

14. Dichloromethane chloride-lyase (chloride-hydrolysing)
   Dichloromethane + Water ⇌ 2 Hydrochloric Acid + formaldehyde  (cytoplasm)
   Genes: HMPREF1076_RS16695 or HMPREF1076_RS06815 or HMPREF1076_RS07350

15. formaldehyde:NAD+ oxidoreductase (mycothiol-formylating)
   formaldehyde + Mycothiol + Nicotinamide adenine dinucleotide ⇌ proton + Nicotinamide adenine dinucleotide - reduced + S-Formylmycothiol  (cytoplasm)
   Genes: HMPREF1076_RS02705 or WP_009860014.1

16. 5,6-dihydro-5-fluorouracil amidohydrolase
   5,6-Dihydro-5-fluorouracil + Water ⇌ alpha-Fluoro-beta-ureidopropionic acid + proton  (cytoplasm)
   Genes: HMPREF1076_RS11530

17. 5-deoxy-5-fluorocytidine aminohydrolase
   5-Deoxy-5-fluorocytidine + Water + proton ⇌ 5-Deoxy-5-fluorouridine + Ammonium  (cytoplasm)
   Genes: HMPREF1076_RS11095

18. ATP:5-fluorodeoxyuridine 5-phosphotransferase
   5-Fluorodeoxyuridine + ATP ⇌ 5-Fluorodeoxyuridine monophosphate + ADP  (cytoplasm)
   Genes: cysC [WP_007656948.1]

19. 5-fluorouridine monophosphate:diphosphate phospho-alpha-D-ribosyl-transferase
   5-Fluorouracil + proton + 5-Phospho-alpha-D-ribose 1-diphosphate ⇌ 5-Fluorouridine monophosphate + Diphosphate  (cytoplasm)
   Genes: HMPREF1076_RS07650 or WP_007652878.1 or WP_007658375.1 or WP_044214798.1 or HMPREF1076_RS23115

20. ATP:guanidinoethyyl-methyl-phosphate phosphotransferase
   ATP + Guanidinoethyl methyl phosphate ⇌ ADP + proton + N-Phosphoguanidinoethyl methyl phosphate  (cytoplasm)
   Genes: HMPREF1076_RS12315

21. 2-Hydroxyisophthalate Decarboxylase
   proton + 2-Hydroxy-1,3-benzenedicarboxylic acid ⇌ Carbon dioxide + Salicylic acid, o-Hydroxybenzoic acid  (cytoplasm)
   Genes: WP_007653544.1

22. Trichloroethanol:NAD+ Oxidoreductase, EC 1.1.1.1
   Chloral Hydrate + proton + Nicotinamide adenine dinucleotide - reduced → Trichloroethanol + Water + Nicotinamide adenine dinucleotide  (cytoplasm)
   Genes: K6V26_RS09960 [WP_007656861.1]

23. 4-Hydroxymethylsalicylaldehyde: NAD+ Oxidoreductase
   2-Hydroxy-4-hydroxymethyl-benzaldehyde + Water + Nicotinamide adenine dinucleotide ⇌ 4-Hydroxymethylsalicylate + 2 proton + Nicotinamide adenine dinucleotide - reduced  (cytoplasm)
   Genes: WP_009860014.1 or HMPREF1076_RS02705

24. 1-Hydroxy-2-naphthaldehyde: NAD+ Oxidoreductase
   1-Hydroxy-2-naphthaldehyde + Water + Nicotinamide adenine dinucleotide ⇌ 1-Hydroxy-2-naphthoate + 2 proton + Nicotinamide adenine dinucleotide - reduced  (cytoplasm)
   Genes: HMPREF1076_RS02705 or WP_009860014.1

25. 4-hydroxy-5-phenyltetrahydro-1,3-oxazin-2-one:NAD+ oxidoreductase
   4-Hydroxy-5-phenyltetrahydro-1,3-oxazin-2-one + Nicotinamide adenine dinucleotide ⇌ 5-Phenyl-1,3-oxazinane-2,4-dione + proton + Nicotinamide adenine dinucleotide - reduced  (cytoplasm)
   Genes: K6V26_RS09960 [WP_007656861.1]

26. 4-Isopropenyl-2-oxy-cyclohexanecarboxyl-CoA Hydrolase
   4-Isopropenyl-2-ketocyclohexane-1-carboxyl-CoA + Water ⇌ 3-Isopropenylpimelyl-CoA + proton  (cytoplasm)
   Genes: HMPREF1076_RS09440

27. ATP:5-methyldeoxycytidine-5-phosphate phosphotransferase
   ATP + Deoxy-5-methylcytidylate ⇌ 5-Methyldeoxycytidine diphosphate + ADP  (cytoplasm)
   Genes: pyrH [WP_005867363.1]

28. 3-Methylsalicylaldehyde: NAD+ Oxidoreductase
   Water + 2-Hydroxy-3-methylbenzaldehyde + Nicotinamide adenine dinucleotide ⇌ 3-Methylsalicylate + 2 proton + Nicotinamide adenine dinucleotide - reduced  (cytoplasm)
   Genes: HMPREF1076_RS02705 or WP_009860014.1

29. 6-mercaptopurin:oxygen oxidoreductase
   Thiopurine + 2 Water + 2 O2 → 6-Thiourate + 2 Hydrogen peroxide  (cytoplasm)
   Genes: K6V26_RS19935 [WP_007655665.1]

30. 1-Naphthaldehyde: NAD+ Oxidoreductase
   1-Naphthaldehyde + Water + Nicotinamide adenine dinucleotide ⇌ alpha-Naphthoic acid + 2 proton + Nicotinamide adenine dinucleotide - reduced  (cytoplasm)
   Genes: HMPREF1076_RS02705 or WP_009860014.1

31. 2-Naphthaldehyde: NAD+ Oxidoreductase
   2-Naphthaldehyde + Water + Nicotinamide adenine dinucleotide ⇌ beta-Naphthoic acid + 2 proton + Nicotinamide adenine dinucleotide - reduced  (cytoplasm)
   Genes: WP_009860014.1 or HMPREF1076_RS02705

32. 6-oxocyclohex-1-ene-1-carbonyl-CoA hydrolase (decyclizing)
   6-Ketoxycyclohex-1-ene-1-carboxyl-CoA + 2 Water ⇌ 3-Hydroxypimelyl-CoA + proton  (cytoplasm)
   Genes: HMPREF1076_RS09440

33. 6-Oxo-2-hydroxy-7-(4-chlorophenyl)-3,8,8-trichloroocta-2E,4E,7E-trienoate hydrolase
   6-Oxo-2-hydroxy-7-(4-chlorophenyl)-3,8,8-trichloroocta-2E,4E,7E- trienoate + Water ⇌ 2-(4-Chlorophenyl)-3,3-dichloropropenoate + proton + 2-Hydroxy-3-chloropenta-2,4-dienoate  (cytoplasm)
   Genes: HMPREF1076_RS09440

34. Penicillin hydrolase
   Water + Penicillin ⇌ proton + Penicilloic acid  (cytoplasm)
   Genes: HMPREF1076_RS11530

35. Penicillin G Hydrolase
   Water + Penicillin G → Benzylpenicilloic acid + proton  (cytoplasm)
   Genes: HMPREF1076_RS11530

36. Paraoxon Hydrolase
   Water + Paraoxon ⇌ 4-nitrophenolate + Diethylphosphoric acid + proton  (cytoplasm)
   Genes: phnX [WP_009860639.1] or HMPREF1076_RS05800

37. Parathion Hydrolase
   Water + Parathion ⇌ 4-nitrophenolate + Diethylthiophosphoric acid + proton  (cytoplasm)
   Genes: HMPREF1076_RS05800 or phnX [WP_009860639.1]

38. 2-phenyl-1,3-propanediol monocarbamate:NAD+ oxidoreductase
   2-Phenyl-1,3-propanediol monocarbamate + Nicotinamide adenine dinucleotide ⇌ 3-Carbamoyl-2-phenylpropionaldehyde + proton + Nicotinamide adenine dinucleotide - reduced  (cytoplasm)
   Genes: K6V26_RS09960 [WP_007656861.1]

39. trans-3-Chloro-2-propene-1-ol:NAD+ oxidoreductase
   Nicotinamide adenine dinucleotide + trans-3-Chloro-2-propene-1-ol ⇌ proton + Nicotinamide adenine dinucleotide - reduced + trans-3-Chloroallyl aldehyde  (cytoplasm)
   Genes: K6V26_RS09960 [WP_007656861.1]

40. 6-thioinosine 5-monophosphate:NAD+ oxidoreductase
   6-Thioinosine 5-monophosphate + Water + Nicotinamide adenine dinucleotide ⇌ 6-Thioxanthine 5-monophosphate + proton + Nicotinamide adenine dinucleotide - reduced  (cytoplasm)
   Genes: WP_009859574.1

41. ATP:viomycin O-phosphotransferase
   ATP + Viomycin ⇌ ADP + proton + O-Phosphoviomycin  (cytoplasm)
   Genes: K6V26_RS17615 [WP_007654866.1] or HMPREF1076_RS09725

Subsystem: Xenobiotics metabolism